Tyrosine, Tryptophan, and Phenylalanine Metabolism in Gordonia kroppenstedtii DSM 45133 NP8 5
Subsystem of EMBL GEMs Gordonia kroppenstedtii DSM 45133 NP8 5, a genome-scale metabolic model of Gordonia kroppenstedtii DSM 45133 NP8 5. It holds 19 reactions and 19 genes.
The model file names no subsystems; reactions are grouped by the subsystem or pathway that their identifiers have in BiGG, VMH, KEGG or MetaCyc, so a group may be only a fragment of its pathway.

1. 3-deoxy-D-arabino-heptulosonate 7-phosphate synthetase, EC 2.5.1.54
   D-Erythrose 4-phosphate + H2O + Phosphoenolpyruvate => 2-Dehydro-3-deoxy-D-arabino-heptonate 7-phosphate + Phosphate  (cytosol)
   Genes: WP_018180032.1 or WP_026303529.1

2. 3-dehydroquinate synthase, EC 4.2.3.4
   2-Dehydro-3-deoxy-D-arabino-heptonate 7-phosphate => 3-Dehydroquinate + Phosphate  (cytosol)
   Genes: WP_018177399.1

3. 3-dehydroquinate dehydratase, irreversible, EC 4.2.1.10
   3-Dehydroquinate => 3-Dehydroshikimate + H2O  (cytosol)
   Genes: WP_018179483.1 or WP_018180407.1

4. Shikimate dehydrogenase, EC 1.1.1.282
   3-Dehydroshikimate + H+ + NADPH <=> NADP+ + Shikimate  (cytosol)
   Genes: WP_018177395.1 or WP_018178594.1

5. Shikimate kinase, EC 2.7.1.71
   ATP + Shikimate => ADP + H+ + Shikimate 5-phosphate  (cytosol)
   Genes: WP_081622389.1

6. 3-phosphoshikimate 1-carboxyvinyltransferase, EC 2.5.1.19
   Phosphoenolpyruvate + Shikimate 5-phosphate <=> 5-O-(1-Carboxyvinyl)-3-phosphoshikimate + Phosphate  (cytosol)
   Genes: WP_018180973.1

7. Chorismate synthase, EC 4.2.3.5
   5-O-(1-Carboxyvinyl)-3-phosphoshikimate => Chorismate + Phosphate  (cytosol)
   Genes: WP_018177397.1

8. Anthranilate synthase, EC 4.1.3.27
   Chorismate + L-Glutamine => Anthranilate + L-Glutamate + H+ + Pyruvate  (cytosol)
   Genes: WP_018179723.1

9. Anthranilate phosphoribosyltransferase, EC 2.4.2.18
   Anthranilate + 5-Phospho-alpha-D-ribose 1-diphosphate => Diphosphate + N-(5-Phospho-D-ribosyl)anthranilate  (cytosol)
   Genes: WP_018180051.1

10. Phosphoribosylanthranilate isomerase (irreversible), EC 5.3.1.24
   N-(5-Phospho-D-ribosyl)anthranilate => 1-(2-Carboxyphenylamino)-1-deoxy-D-ribulose 5-phosphate  (cytosol)
   Genes: WP_018179718.1

11. Indole-3-glycerol-phosphate synthase, EC 4.1.1.48
   1-(2-Carboxyphenylamino)-1-deoxy-D-ribulose 5-phosphate + H+ => C'-(3-Indolyl)-glycerol 3-phosphate + CO2 + H2O  (cytosol)
   Genes: WP_081622537.1

12. Tryptophan synthase (indoleglycerol phosphate), EC 4.2.1.20
   C'-(3-Indolyl)-glycerol 3-phosphate + L-Serine => Glyceraldehyde 3-phosphate + H2O + L-Tryptophan  (cytosol)
   Genes: WP_018179726.1 and WP_018179727.1

13. Tryptophan synthase (indoleglycerol phosphate), EC 4.2.1.20
   C'-(3-Indolyl)-glycerol 3-phosphate => Glyceraldehyde 3-phosphate + Indole  (cytosol)
   Genes: WP_018179726.1 and WP_018179727.1

14. Tryptophan synthase (indole), EC 4.2.1.20
   Indole + L-Serine => H2O + L-Tryptophan  (cytosol)
   Genes: WP_018179726.1 and WP_018179727.1

15. Phenylalanine transaminase, EC 2.6.1.9
   2-Oxoglutarate + L-Phenylalanine <=> L-Glutamate + Phenylpyruvate  (cytosol)
   Genes: WP_018180726.1

16. Tyrosine transaminase, EC 2.6.1.1, 2.6.1.5, 2.6.1.57
   2-Oxoglutarate + L-Tyrosine <=> 3-(4-Hydroxyphenyl)pyruvate + L-Glutamate  (cytosol)
   Genes: WP_018180726.1

17. Chorismate mutase, EC 5.4.99.5
   Chorismate => Prephenate  (cytosol)

18. Prephenate dehydrogenase, EC 1.3.1.12
   NAD+ + Prephenate => 3-(4-Hydroxyphenyl)pyruvate + CO2 + NADH  (cytosol)
   Genes: WP_026303795.1

19. Prephenate dehydratase, EC 4.2.1.91
   H+ + Prephenate => CO2 + H2O + Phenylpyruvate  (cytosol)
   Genes: WP_018180466.1